Organism: Miscanthus sinensis
Source: MapMan bin assignment (PLAZA 5.0)

Genes assigned to this bin (6):
Misin09G162800, Misin11G216800, Misin12G200300, Misin16G241700, Misin17G255400, MisinT337600

MapMan bin: Cytoskeleton organisation > actin and tubulin folding > CCT chaperonin folding complex > subunit theta (CCT8)
Identifier: 20.3.1.8
Parent bin: Cytoskeleton organisation > actin and tubulin folding > CCT chaperonin folding complex
